Organism: Microlunatus sagamiharensis. Proteins placed by automatic annotation (unreviewed entries).

Sub-pathway: D-ribose 5-phosphate from beta-D-ribopyranose
Step 2 of 2: ribokinase (EC 2.7.1.15). Genes: rbsK (SAMN04488544_2775, A0A1H2MVS3)
  D-ribose + ATP = D-ribose 5-phosphate + ADP + H(+) [RHEA:13697]

Pathway: D-ribose degradation (carbohydrate metabolism) in Microlunatus sagamiharensis.
